Protein homeostasis > proteolysis > metallopeptidase activities > carboxypeptidase activities > M28-class carboxypeptidase
Allium sativum, MapMan bin assignment (PLAZA 5.0)

Identifier: 19.4.5.7.3
Parent bin: Protein homeostasis > proteolysis > metallopeptidase activities > carboxypeptidase activities

Genes assigned to this bin (6):
Asa1G01439, Asa3G04677, Asa4G03490, Asa7G01576, Asa7G01577, Asa7G02388
